A KEGG organism pathway
Organism: Allochromatium tepidum (Prokaryotes > Bacteria > other Gammaproteobacteria > Allochromatium)
Genes are placed on KEGG's reference pathway by orthology. The organism may not use every step.

## Reactions
  UDP-alpha-D-galactose <=> UDP-glucose. UDP-glucose <=> UDP-alpha-D-galactose (R00291, EC 5.1.3.2). Catalysed by UDP-glucose 4-epimerase: Atep_14550, galE-1 (Atep_15810).
  D-Tagatose 6-phosphate <=> D-Tagatose 1,6-bisphosphate. D-Tagatose 6-phosphate + ATP <=> D-Tagatose 1,6-bisphosphate + ADP (R03236, EC 2.7.1.11). Catalysed by ATP-dependent phosphofructokinase / diphosphate-dependent phosphofructokinase: pfp (Atep_28700).
  alpha-D-Glucose <=> alpha-D-Glucose 6-phosphate. ATP + alpha-D-Glucose <=> ADP + alpha-D-Glucose 6-phosphate (R01786, EC 2.7.1.2). Catalysed by glucokinase: glk (Atep_17080).
  D-Glucose 1-phosphate <=> UDP-glucose. UTP + D-Glucose 1-phosphate <=> Diphosphate + UDP-glucose (R00289, EC 2.7.7.9). Catalysed by UTP--glucose-1-phosphate uridylyltransferase: galU (Atep_08030).
  D-Glucose 1-phosphate <=> alpha-D-Glucose 6-phosphate (R00959, EC 5.4.2.2). Catalysed by phosphoglucomutase: Atep_21540; phosphomannomutase / phosphoglucomutase: Atep_01890.

Name of this pathway: Galactose metabolism - Allochromatium tepidum
KEGG pathway atep00052
Class: Metabolism > Carbohydrate metabolism
